One subsystem of EMBL GEMs Adhaeribacter aquaticus DSM 16391, a genome-scale metabolic model of Adhaeribacter aquaticus DSM 16391: 14 reactions and 9 genes.
The model file names no subsystems; reactions are grouped by the subsystem or pathway that their identifiers have in BiGG, VMH, KEGG or MetaCyc, so a group may be only a fragment of its pathway.

- 3,4-Dihydroxybenzoate [extracellular space] <=> 3,4-Dihydroxybenzoate [periplasm]. 3,4DHBZt2, encoded by WP_051359936.1.
- 4-Hydroxybenzoate [extracellular space] <=> 4-Hydroxybenzoate [periplasm]. 4-Hydroxybenzoate transport (extracellular), encoded by WP_026462852.1 or WP_034256996.1.
- Arsenate [extracellular space] <=> Arsenate [periplasm]. Arsenate transporter (extracellular to periplasm), encoded by WP_026462852.1 or WP_034256996.1.
- Choline sulfate [extracellular space] <=> Choline sulfate [periplasm]. CHOLS LPAREN ex RPAREN, encoded by WP_026462158.1.
- Fe-enterobactin [extracellular space] + H+ [periplasm] => H+ [cytosol] + Fe-enterobactin [periplasm]. Fe-enterobactin transport via ton system (extracellular), no gene assigned.
- Guanine [extracellular space] <=> Guanine [periplasm]. Guanine transport via diffusion (extracellular to periplasm), encoded by WP_026462852.1 or WP_034256996.1.
- Bicarbonate [extracellular space] <=> Bicarbonate [periplasm]. Bicarbonate transport via diffusion (extracellular to periplasm), no gene assigned.
- 4-Hydroxyphenylacetate [extracellular space] <=> 4-Hydroxyphenylacetate [periplasm]. 4-hydroxyphenylacetate transport via diffusion (extracellular to periplasm), encoded by WP_026461579.1 or WP_034256609.1.
- KDO(2)-lipid IV(A) [periplasm] => KDO(2)-lipid IV(A) [extracellular space]. KDO(2)-lipid IV A transport via vector (periplasm to extracellular), no gene assigned.
- Toluene [extracellular space] <=> Toluene [periplasm]. Toluene  outer membrane porin transport, encoded by WP_026462852.1 or WP_034256996.1.
- Novobiocin [extracellular space] <=> Novobiocin [periplasm]. Novobiocin transport via diffusion (extracellular to periplasm), spontaneous (no gene).
- H+ [periplasm] + Novobiocin [periplasm] => H+ [cytosol] + Novobiocin [extracellular space]. Novobiocin transport via TolC system, encoded by WP_026462974.1 and WP_026463827.1 and WP_034256751.1.
- Rifampin [extracellular space] <=> Rifampin [periplasm]. Rifampin transport via diffusion (extracellular to periplasm), spontaneous (no gene).
- H+ [periplasm] + Rifampin [periplasm] => H+ [cytosol] + Rifampin [extracellular space]. Rifampin transport via TolC system, encoded by WP_026462974.1 and WP_026463827.1 and WP_034256751.1.

Subsystem: Transport, Outer Membrane